# External stimuli response > virus > tobamovirus multiplication

Organism: Zea mays
Source: MapMan bin assignment (PLAZA 5.0)

External stimuli response > virus > tobamovirus multiplication > replication host factor (TOM1) (8):
- LOC100279488 (Tobamovirus multiplication protein 1)
- LOC100194226 (uncharacterized LOC100194226)
- LOC100273487 (Tobamovirus multiplication protein 3)
- Zm00001eb167970
- LOC100285784 (uncharacterized LOC100285784)
- LOC100193650 (uncharacterized LOC100193650)
- Zm00001eb054750
- LOC100283022 (uncharacterized LOC100283022)

External stimuli response > virus > tobamovirus multiplication > replication host factor (TOM2A) (2):
- LOC100280216 (Tobamovirus multiplication protein 2A)
- LOC100284460 (tetraspanin family protein)

External stimuli response > virus > tobamovirus multiplication > replication host factor (TOM2B) (2):
LOC100283307, Zm00001eb390630

External stimuli response > virus > tobamovirus multiplication > small GTPase (ARL8) (4):
LOC100191622, LOC100193835, LOC100217261, LOC100282662

Identifier: 26.11.2
Parent bin: External stimuli response > virus
Child terms with annotated genes: External stimuli response > virus > tobamovirus multiplication > replication host factor (TOM1) (8); External stimuli response > virus > tobamovirus multiplication > replication host factor (TOM2A) (2); External stimuli response > virus > tobamovirus multiplication > replication host factor (TOM2B) (2); External stimuli response > virus > tobamovirus multiplication > small GTPase (ARL8) (4)
